Chorismate biosynthesis in Plasticicumulans acidivorans

Class: Metabolic intermediate biosynthesis. Proteins placed by automatic annotation (unreviewed entries).

Sub-pathway: chorismate from D-erythrose 4-phosphate and phosphoenolpyruvate
Step 1 of 7: 3-deoxy-7-phosphoheptulonate synthase (EC 2.5.1.54). Genes: C7443_104142 (A0A317MVQ4)
  D-erythrose 4-phosphate + phosphoenolpyruvate + H2O = 7-phospho-2-dehydro-3-deoxy-D-arabino-heptonate + phosphate [RHEA:14717]
Step 2 of 7: 3-dehydroquinate synthase (EC 4.2.3.4). Genes: aroB (C7443_11426, A0A317MR26)
  7-phospho-2-dehydro-3-deoxy-D-arabino-heptonate = 3-dehydroquinate + phosphate [RHEA:21968]
Step 3 of 7: 3-dehydroquinate dehydratase (EC 4.2.1.10). Genes: aroQ (C7443_104296, A0A317MX06)
  3-dehydroquinate = 3-dehydroshikimate + H2O [RHEA:21096]
Step 4 of 7: shikimate dehydrogenase (NADP(+)) (EC 1.1.1.25). Genes: aroE (C7443_10515, A0A317MUJ1)
  shikimate + NADP(+) = 3-dehydroshikimate + NADPH + H(+) [RHEA:17737]
Step 5 of 7: shikimate kinase (EC 2.7.1.71). Genes: aroK (C7443_11425, A0A317MQH1)
  shikimate + ATP = 3-phosphoshikimate + ADP + H(+) [RHEA:13121]
Step 6 of 7: 3-phosphoshikimate 1-carboxyvinyltransferase (EC 2.5.1.19). Genes: aroA (C7443_11034, A0A317MWZ7)
  3-phosphoshikimate + phosphoenolpyruvate = 5-O-(1-carboxyvinyl)-3-phosphoshikimate + phosphate [RHEA:21256]
Step 7 of 7: chorismate synthase (EC 4.2.3.5). Genes: aroC (C7443_101107, A0A317N045)
  5-O-(1-carboxyvinyl)-3-phosphoshikimate = chorismate + phosphate [RHEA:21020]
